Organism: Citrobacter arsenatis. Proteins placed by automatic annotation (unreviewed entries).

Sub-pathway: agmatine from L-arginine
Step 1 of 1: arginine decarboxylase (EC 4.1.1.19). Genes: speA (E1B03_21945, A0A4P6WN17)
  L-arginine + H(+) = agmatine + CO2 [RHEA:17641]

Pathway: agmatine biosynthesis (amine and polyamine biosynthesis) in Citrobacter arsenatis.
